Histidine metabolism - Cyanidioschyzon merolae
KEGG pathway cme00340
Organism: Cyanidioschyzon merolae (Eukaryotes > Plants > Red algae > Bangiophyceae)
The steps and any description are KEGG's general ones. This genome's genes are matched to them by orthology.
Class: Metabolism > Amino acid metabolism

Histidine biosynthesis, PRPP => histidine (module M00026, complete in this genome)
1) 5-Phospho-alpha-D-ribose 1-diphosphate <=> 1-(5-Phospho-D-ribosyl)-ATP. 1-(5-Phospho-D-ribosyl)-ATP + Diphosphate <=> ATP + 5-Phospho-alpha-D-ribose 1-diphosphate (R01071, EC 2.4.2.17). Catalysed by ATP phosphoribosyltransferase: CYME_CMK245C.
2) 1-(5-Phospho-D-ribosyl)-ATP => Phosphoribosyl-AMP. 1-(5-Phospho-D-ribosyl)-ATP + H2O <=> Phosphoribosyl-AMP + Diphosphate (R04035, EC 3.6.1.31). Catalysed by phosphoribosyl-AMP cyclohydrolase / phosphoribosyl-ATP pyrophosphohydrolase: CYME_CMQ383C.
3) Phosphoribosyl-AMP => 5-(5-Phospho-D-ribosylaminoformimino)-1-(5-phosphoribosyl)-imidazole-4-carboxamide. Phosphoribosyl-AMP + H2O <=> 5-(5-Phospho-D-ribosylaminoformimino)-1-(5-phosphoribosyl)-imidazole-4-carboxamide (R04037, EC 3.5.4.19). Catalysed by phosphoribosyl-AMP cyclohydrolase / phosphoribosyl-ATP pyrophosphohydrolase: CYME_CMQ383C.
4) 5-(5-Phospho-D-ribosylaminoformimino)-1-(5-phosphoribosyl)-imidazole-4-carboxamide <=> N-(5'-Phospho-D-1'-ribulosylformimino)-5-amino-1-(5''-phospho-D-ribosyl)-4-imidazolecarboxamide (R04640, EC 5.3.1.16). Catalysed by phosphoribosylformimino-5-aminoimidazole carboxamide ribotide isomerase: CYME_CMS245C.
5) N-(5'-Phospho-D-1'-ribulosylformimino)-5-amino-1-(5''-phospho-D-ribosyl)-4-imidazolecarboxamide => D-erythro-1-(Imidazol-4-yl)glycerol 3-phosphate. N-(5'-Phospho-D-1'-ribulosylformimino)-5-amino-1-(5''-phospho-D-ribosyl)-4-imidazolecarboxamide + L-Glutamine <=> D-erythro-1-(Imidazol-4-yl)glycerol 3-phosphate + 1-(5'-Phosphoribosyl)-5-amino-4-imidazolecarboxamide + L-Glutamate (R04558, EC 4.3.2.10). Catalysed by imidazole glycerol-phosphate synthase: CYME_CMO097C.
6) D-erythro-1-(Imidazol-4-yl)glycerol 3-phosphate => 3-(Imidazol-4-yl)-2-oxopropyl phosphate. D-erythro-1-(Imidazol-4-yl)glycerol 3-phosphate <=> 3-(Imidazol-4-yl)-2-oxopropyl phosphate + H2O (R03457, EC 4.2.1.19). Catalysed by imidazoleglycerol-phosphate dehydratase: CYME_CMP234C.
7) 3-(Imidazol-4-yl)-2-oxopropyl phosphate <=> L-Histidinol phosphate. L-Histidinol phosphate + 2-Oxoglutarate <=> 3-(Imidazol-4-yl)-2-oxopropyl phosphate + L-Glutamate (R03243, EC 2.6.1.9). Catalysed by histidinol-phosphate aminotransferase: CYME_CMT439C.
8) L-Histidinol phosphate => L-Histidinol. L-Histidinol phosphate + H2O <=> L-Histidinol + Orthophosphate (R03013, EC 3.1.3.15). Catalysed by inositol-phosphate phosphatase / L-galactose 1-phosphate phosphatase / histidinol-phosphatase: CYME_CMH095C.
9) L-Histidinol => L-Histidinal. L-Histidinol + NAD+ <=> L-Histidinal + NADH + H+ (R03012, EC 1.1.1.23). Catalysed by histidinol dehydrogenase: CYME_CMQ082C.
10) L-Histidinal => L-Histidine. L-Histidinal + H2O + NAD+ <=> L-Histidine + NADH + H+ (R01163, EC 1.1.1.23). Catalysed by histidinol dehydrogenase: CYME_CMQ082C.

Further reactions
* Imidazole-4-acetaldehyde => Imidazole-4-acetate. Imidazole-4-acetaldehyde + NAD+ + H2O <=> Imidazole-4-acetate + NADH + H+ (R04065, EC 1.2.1.3). Catalysed by aldehyde dehydrogenase (NAD+): CYME_CMO345C.

Compounds on the reference map, across all species
L-Glutamate; 2-Oxoglutarate; L-Aspartate; 5-Phospho-alpha-D-ribose 1-diphosphate; L-Histidine; Carnosine; Histamine; N-Formimino-L-glutamate; Urocanate; L-Histidinol; N-Formyl-L-aspartate; N-Formyl-L-glutamate; L-Histidinol phosphate; N(pi)-Methyl-L-histidine; beta-Alanyl-N(pi)-methyl-L-histidine; 3-(Imidazol-4-yl)-2-oxopropyl phosphate; L-Histidinal; 1-(5-Phospho-D-ribosyl)-ATP; Phosphoribosyl-AMP; Imidazole-4-acetate; Imidazol-5-yl-pyruvate; N-Formimino-L-aspartate; 4-Imidazolone-5-propanoate; 1-(5-Phosphoribosyl)imidazole-4-acetate; D-erythro-1-(Imidazol-4-yl)glycerol 3-phosphate; 1-(5'-Phosphoribosyl)-5-amino-4-imidazolecarboxamide; 5-(5-Phospho-D-ribosylaminoformimino)-1-(5-phosphoribosyl)-imidazole-4-carboxamide; N-(5'-Phospho-D-1'-ribulosylformimino)-5-amino-1-(5''-phospho-D-ribosyl)-4-imidazolecarboxamide; N-Methylhistamine; Imidazole-4-acetaldehyde; (1-Ribosylimidazole)-4-acetate; 4-Imidazolone-5-acetate; 4-(beta-Acetylaminoethyl)imidazole; Hydantoin-5-propionate; Imidazole lactate; Ergothioneine; Thiourocanic acid; 4-Oxoglutaramate; Hercynine; Methylimidazole acetaldehyde; Methylimidazoleacetic acid; N-Carbamyl-L-glutamate; Isoglutamine; Formylisoglutamine; Dihydrourocanate; S-(Hercyn-2-yl)-L-cysteine S-oxide; gamma-L-Glutamyl-S-(hercyn-2-yl)-L-cysteine S-oxide

Modules complete in this genome
* Histidine biosynthesis, PRPP => histidine (M00026)

Related pathways
* Pentose phosphate pathway; Purine metabolism; Alanine, aspartate and glutamate metabolism
